One subsystem of EMBL GEMs Nitritalea halalkaliphila LW7, a genome-scale metabolic model of Nitritalea halalkaliphila LW7: 10 reactions and 13 genes.
The model file names no subsystems; reactions are grouped by the subsystem or pathway that their identifiers have in BiGG, VMH, KEGG or MetaCyc, so a group may be only a fragment of its pathway.

- Cys-Gly + H2O → L-Cysteine + Glycine in the cytosol. Alanyl aminopeptidase (cys-gly) (EC 3.4.13.18), encoded by WP_009053748.1 or WP_009054985.1 or WP_009057003.1.
- O-Acetyl-L-serine + Reduced thioredoxin + Thiosulfate ⇌ Acetate + L-Cysteine + H+ + Sulfite + Oxidized thioredoxin in the cytosol. Cysteine synthase  Thiosulfate (EC 2.5.1.47, 2.5.1.49, 4.2.99.8), no gene assigned.
- L-Cysteine + H2O → Hydrogen sulfide + Ammonium + Pyruvate in the cytosol. Cysteine Desulfhydrase (EC 4.4.1.8), encoded by WP_009053814.1 or WP_009054578.1.
- L-Cysteine → L-Alanine + Sulfur in the cytosol. Cysteine desulfurase, encoded by WP_009054985.1.
- 2-Oxoglutarate + L-Cysteine ⇌ L-Glutamate + Mercaptopyruvate in the cytosol. Cysteine transaminase (EC 2.6.1.3), encoded by WP_009055012.1.
- ATP + GTP + H2O + Sulfate → Adenosine 5'-phosphosulfate + GDP + Phosphate + Diphosphate in the cytosol. Sulfate adenyltransferase (EC 2.7.7.4), encoded by WP_009053163.1 or (WP_009055793.1 and WP_009055794.1).
- Adenosine 5'-phosphosulfate + ATP → ADP + H+ + 3'-Phosphoadenylyl sulfate in the cytosol. Adenylyl-sulfate kinase (EC 2.7.1.25), encoded by WP_009054208.1 or (WP_009055793.1 and WP_009055794.1).
- 3'-Phosphoadenylyl sulfate + Reduced thioredoxin → 2 H+ + Adenosine 3',5'-bisphosphate + Sulfite + Oxidized thioredoxin in the cytosol. Phosphoadenylyl-sulfate reductase (thioredoxin) (EC 1.8.4.8), encoded by WP_009053147.1 or WP_009055726.1.
- H2O + Adenosine 3',5'-bisphosphate → AMP + Phosphate in the cytosol. 3',5'-bisphosphate nucleotidase (EC 3.1.3.7), no gene assigned.
- Acetyl-CoA + L-Serine ⇌ O-Acetyl-L-serine + CoA in the cytosol. Serine O-acetyltransferase (EC 2.3.1.30), encoded by WP_009053228.1.

Subsystem: Cysteine Metabolism